A KEGG organism pathway
Organism: Aeromonas jandaei (Prokaryotes > Bacteria > other Gammaproteobacteria > Aeromonas)
Projected from a reference pathway through KEGG orthologs, so not all of it need apply to this organism.
Only part of this genome's gene assignments is listed here.

Genes
- dnaK (I6H43_03740): molecular chaperone DnaK [K04043]
- groL (I6H43_07130): chaperonin GroEL [K04077; EC 5.6.1.7]
- htpG (I6H43_01660): molecular chaperone HtpG [K04079]

Name of this pathway: Integrated stress response (ISR) signaling pathway - Aeromonas jandaei
KEGG pathway ajd04156
Class: Cellular Processes > Cell growth and death
